A KEGG organism pathway
Organism: Thermococcus kodakarensis (Prokaryotes > Archaea > Methanobacteriota > Thermococcus)
Projected from a reference pathway through KEGG orthologs, so not all of it need apply to this organism.

Reaction sequence 1
(1) Phosphoenolpyruvate + D-Erythrose 4-phosphate => 2-Dehydro-3-deoxy-D-arabino-heptonate 7-phosphate. Phosphoenolpyruvate + D-Erythrose 4-phosphate + H2O <=> 2-Dehydro-3-deoxy-D-arabino-heptonate 7-phosphate + Orthophosphate (R01826, EC 2.5.1.54). Catalysed by 3-deoxy-7-phosphoheptulonate synthase: TK0268.
(2) 2-Dehydro-3-deoxy-D-arabino-heptonate 7-phosphate => 3-Dehydroquinate. 2-Dehydro-3-deoxy-D-arabino-heptonate 7-phosphate <=> 3-Dehydroquinate + Orthophosphate (R03083, EC 4.2.3.4). Catalysed by 3-dehydroquinate synthase: TK0267.
(3) 3-Dehydroquinate <=> 3-Dehydroshikimate. 3-Dehydroquinate <=> 3-Dehydroshikimate + H2O (R03084, EC 4.2.1.10). Catalysed by 3-dehydroquinate dehydratase I: TK0266.
(4) 3-Dehydroshikimate <=> Shikimate. Shikimate + NADP+ <=> 3-Dehydroshikimate + NADPH + H+ (R02413, EC 1.1.1.25). Catalysed by shikimate dehydrogenase: TK0265.
(5) Shikimate => Shikimate 3-phosphate. ATP + Shikimate <=> ADP + Shikimate 3-phosphate (R02412, EC 2.7.1.71). Catalysed by shikimate kinase: TK0264.
(6) Shikimate 3-phosphate <=> 5-O-(1-Carboxyvinyl)-3-phosphoshikimate. Phosphoenolpyruvate + Shikimate 3-phosphate <=> Orthophosphate + 5-O-(1-Carboxyvinyl)-3-phosphoshikimate (R03460, EC 2.5.1.19). Catalysed by 3-phosphoshikimate 1-carboxyvinyltransferase: TK0263.
(7) 5-O-(1-Carboxyvinyl)-3-phosphoshikimate => Chorismate. 5-O-(1-Carboxyvinyl)-3-phosphoshikimate <=> Chorismate + Orthophosphate (R01714, EC 4.2.3.5). Catalysed by chorismate synthase: TK0262.

Reaction sequence 2
(1) Chorismate => Anthranilate. Chorismate + Ammonia <=> Anthranilate + Pyruvate + H2O (R00985, EC 4.1.3.27). Catalysed by anthranilate synthase component I: TK0254; anthranilate synthase component II: TK0255. Alternatively: Chorismate + L-Glutamine <=> Anthranilate + Pyruvate + L-Glutamate (R00986, EC 4.1.3.27). Catalysed by anthranilate synthase component I: TK0254; anthranilate synthase component II: TK0255.
(2) Anthranilate <=> N-(5-Phospho-D-ribosyl)anthranilate. N-(5-Phospho-D-ribosyl)anthranilate + Diphosphate <=> Anthranilate + 5-Phospho-alpha-D-ribose 1-diphosphate (R01073, EC 2.4.2.18). Catalysed by anthranilate phosphoribosyltransferase: TK0253.
(3) N-(5-Phospho-D-ribosyl)anthranilate <=> 1-(2-Carboxyphenylamino)-1-deoxy-D-ribulose 5-phosphate (R03509, EC 5.3.1.24). Catalysed by phosphoribosylanthranilate isomerase: TK0256.
(4) 1-(2-Carboxyphenylamino)-1-deoxy-D-ribulose 5-phosphate <=> Indoleglycerol phosphate. 1-(2-Carboxyphenylamino)-1-deoxy-D-ribulose 5-phosphate <=> Indoleglycerol phosphate + CO2 + H2O (R03508, EC 4.1.1.48). Catalysed by indole-3-glycerol phosphate synthase: TK0252.
(5) Indoleglycerol phosphate <=> L-Tryptophan. L-Serine + Indoleglycerol phosphate <=> L-Tryptophan + D-Glyceraldehyde 3-phosphate + H2O (R02722, EC 4.2.1.20). Catalysed by tryptophan synthase alpha chain: TK0258; tryptophan synthase beta chain: TK0257; tryptophan synthase beta chain: TK1442.

Reaction sequence 3
(1) Chorismate <=> Prephenate (R01715, EC 5.4.99.5). Catalysed by chorismate mutase: TK0261.
(2) Prephenate <=> 3-(4-Hydroxyphenyl)pyruvate. Prephenate + NAD+ <=> 3-(4-Hydroxyphenyl)pyruvate + CO2 + NADH + H+ (R01728, EC 1.3.1.12). Catalysed by prephenate dehydrogenase: TK0259.
(3) 3-(4-Hydroxyphenyl)pyruvate <=> L-Tyrosine. L-Tyrosine + 2-Oxoglutarate <=> 3-(4-Hydroxyphenyl)pyruvate + L-Glutamate (R00734, EC 2.6.1.1, 2.6.1.9). Catalysed by aspartate aminotransferase: TK0260, TK2268; histidinol-phosphate aminotransferase: TK0250, TK0864.

Further reactions
* Phenylpyruvate <=> L-Phenylalanine. L-Phenylalanine + 2-Oxoglutarate <=> Phenylpyruvate + L-Glutamate (R00694, EC 2.6.1.1, 2.6.1.9). Catalysed by aspartate aminotransferase: TK0260, TK2268; histidinol-phosphate aminotransferase: TK0250, TK0864.
* Indoleglycerol phosphate <=> Indole. Indoleglycerol phosphate <=> Indole + D-Glyceraldehyde 3-phosphate (R02340, EC 4.2.1.20). Catalysed by tryptophan synthase alpha chain: TK0258; tryptophan synthase beta chain: TK0257; tryptophan synthase beta chain: TK1442.
* Indole => L-Tryptophan. L-Serine + Indole <=> L-Tryptophan + H2O (R00674, EC 4.2.1.20). Catalysed by tryptophan synthase alpha chain: TK0258; tryptophan synthase beta chain: TK0257; tryptophan synthase beta chain: TK1442.

The pathway described above: Phenylalanine, tyrosine and tryptophan biosynthesis - Thermococcus kodakarensis
KEGG pathway tko00400
Class: Metabolism > Amino acid metabolism

Modules complete in this genome
* Shikimate pathway, phosphoenolpyruvate + erythrose-4P => chorismate (M00022)
* Tryptophan biosynthesis, chorismate => tryptophan (M00023)
